A KEGG organism pathway
Organism: Nasonia vitripennis (jewel wasp) (Eukaryotes > Animals > Insects > Hymenoptera)
The steps and any description are KEGG's general ones. This genome's genes are matched to them by orthology.

[Reactions]
- Retinoate => all-trans-Retinoyl-beta-glucuronide. Retinoate + UDP-glucuronate <=> all-trans-Retinoyl-beta-glucuronide + UDP (R02902, EC 2.4.1.17). Catalysed by glucuronosyltransferase: 100116301, 100116377, 100117432, 100117477, 100117865, 100119142, 100119652, 100120053, 100120068, 100120135, 100121245, 100121977, 100122859, 100122875, 100123989, 100123992, 100678959, 100679770, 103317365, 116416964.
- 11-cis-Retinol => 11-cis-Retinyl palmitate. Palmitoyl-CoA + 11-cis-Retinol <=> CoA + 11-cis-Retinyl palmitate (R08381, EC 2.3.1.76). Catalysed by diacylglycerol O-acyltransferase 1: mdy (100116518).
- 9-cis-Retinol <=> 9-cis-Retinal. 9-cis-Retinol + NADP+ <=> 9-cis-Retinal + NADPH + H+ (R08383, EC 1.1.1.-). Catalysed by dehydrogenase/reductase SDR family member 4: DHRS4 (116417899); retinol dehydrogenase 12: 100117397, 100123396.
- Retinol <=> Retinal. Retinol + NAD+ <=> Retinal + NADH + H+ (R02124, EC 1.1.1.1, 1.1.1.105). Catalysed by S-(hydroxymethyl)glutathione dehydrogenase / alcohol dehydrogenase: Fdh (100118368); all-trans-retinol dehydrogenase (NAD+): 100115486, firl (100117288), 100122971, 100122990.
- Retinol => Retinyl ester. Acyl-CoA + Retinol <=> CoA + Retinyl ester (R02366, EC 2.3.1.76). Catalysed by diacylglycerol O-acyltransferase 1: mdy.
- Retinol <=> Retinyl palmitate. Palmitoyl-CoA + Retinol <=> CoA + Retinyl palmitate (R02367, EC 2.3.1.76). Catalysed by diacylglycerol O-acyltransferase 1: mdy.
- Retinol <=> Retinal. Retinol + NADP+ <=> Retinal + NADPH + H+ (R08379, EC 1.1.1.300). Catalysed by dehydrogenase/reductase SDR family member 4: DHRS4; retinol dehydrogenase 12: 100117397, 100123396; retinol dehydrogenase 13: 100122762.

Name of this pathway: Retinol metabolism - Nasonia vitripennis (jewel wasp)
KEGG pathway nvi00830
Class: Metabolism > Metabolism of cofactors and vitamins
